IAA biosynthesis VI (via indole-3-acetamide)

Organism: Oryza brachyantha
Source: Plant Reactome R-OBR-1119388; GO: obsolete indoleacetic acid biosynthetic process via tryptophan (GO:0009848)

Inferred computationally, by protein orthology, from the curated rice pathway; names of forms and residue numbers follow that pathway's proteins.

Parent pathway: Hormone signaling, transport, and metabolism

Steps:

Step 1. indole acetamide hydrolase/amidase
indole-3-acetamide + H2O => IAA + NH3
Location: cytosol
Catalysed by: Homologues of amidase family protein (LOC_OS04G02780.1), amidase activity (EC 3.5.1.4)
Where:
  IAA = indole-3-acetic acid
  Homologues of amidase family protein (LOC_OS04G02780.1) = any of OB04G10750, OB04G10740

Members (2): OB04G10740, OB04G10750